Pathway: Carbon fixation pathways in prokaryotes - Borreliella yangtzensis
KEGG pathway byn00720
Organism: Borreliella yangtzensis (Prokaryotes > Bacteria > Spirochaetota > Borreliella)
Genes are placed on KEGG's reference pathway by orthology. The organism may not use every step.
Class: Metabolism > Energy metabolism

[Phosphate acetyltransferase-acetate kinase pathway, acetyl-CoA => acetate (module M00579, complete in this genome)]
(1) Acetyl-CoA <=> Acetyl phosphate. Acetyl-CoA + Orthophosphate <=> CoA + Acetyl phosphate (R00230, EC 2.3.1.8). Catalysed by phosphate acetyltransferase: pta (QIA34_03495).
(2) Acetyl phosphate <=> Acetate. ATP + Acetate <=> ADP + Acetyl phosphate (R00315, EC 2.7.2.1). Catalysed by acetate kinase: QIA34_03685.

[Further reactions]
  Acetoacetyl-CoA => Acetyl-CoA. 2 Acetyl-CoA <=> CoA + Acetoacetyl-CoA (R00238, EC 2.3.1.9). Catalysed by acetyl-CoA C-acetyltransferase: QIA34_01100.
  10-Formyltetrahydrofolate => 5,10-Methenyltetrahydrofolate. 5,10-Methenyltetrahydrofolate + H2O <=> 10-Formyltetrahydrofolate + H+ (R01655, EC 3.5.4.9). Catalysed by methylenetetrahydrofolate dehydrogenase (NADP+) / methenyltetrahydrofolate cyclohydrolase: QIA34_00695.
  5,10-Methenyltetrahydrofolate => 5,10-Methylenetetrahydrofolate. 5,10-Methylenetetrahydrofolate + NADP+ <=> 5,10-Methenyltetrahydrofolate + NADPH (R01220, EC 1.5.1.5). Catalysed by methylenetetrahydrofolate dehydrogenase (NADP+) / methenyltetrahydrofolate cyclohydrolase: QIA34_00695.

[Modules complete in this genome]
  Phosphate acetyltransferase-acetate kinase pathway, acetyl-CoA => acetate (M00579)
